Glycogen biosynthesis in Roseospira navarrensis

Class: Glycan biosynthesis. Proteins placed by automatic annotation (unreviewed entries).

Member: glucose-1-phosphate adenylyltransferase (EC 2.7.7.27). Genes: glgC (GHC57_15105, A0A7X1ZI19)
  alpha-D-glucose 1-phosphate + ATP + H(+) = ADP-alpha-D-glucose + diphosphate [RHEA:12120]
Member: starch synthase (EC 2.4.1.21). Genes: glgA (GHC57_15100, A0A7X1ZHQ4)
  [(1->4)-alpha-D-glucosyl](n) + ADP-alpha-D-glucose = [(1->4)-alpha-D-glucosyl](n+1) + ADP + H(+) [RHEA:18189]
Other members. Genes: glgB (GHC57_02440, A0A7X1ZBA1)
